FMN biosynthesis in Bradyrhizobium nitroreducens

Class: Cofactor biosynthesis. Proteins placed by automatic annotation (unreviewed entries).

Sub-pathway: FMN from riboflavin (ATP route)
Step 1 of 1: riboflavin kinase (EC 2.7.1.26); FAD synthase (EC 2.7.7.2). Genes: TSA1_21050 (A0A2M6UEC0)
  riboflavin + ATP = FMN + ADP + H(+) [RHEA:14357]
  FMN + ATP + H(+) = FAD + diphosphate [RHEA:17237]
